Organism: Butyrivibrio proteoclasticus. Proteins placed by automatic annotation (unreviewed entries).

Member: phenylacetate--CoA ligase (EC 6.2.1.30). Genes: SAMN04487928_11173 (A0A1I5U711)
  2-phenylacetate + ATP + CoA = phenylacetyl-CoA + AMP + diphosphate [RHEA:20956]

Pathway: phenylacetate degradation (aromatic compound metabolism) in Butyrivibrio proteoclasticus.
